Glycerolipid metabolism in Carnobacterium sp. (strain 17-4)
Subsystem of Path2Models BMID000000140519, a genome-scale metabolic model of Carnobacterium sp. (strain 17-4). It holds 13 reactions and 25 genes.
The model assigns no subsystems; reactions are grouped by the KEGG pathway of their KEGG reaction, so a group may be only a fragment of its pathway. Arrows are two-way because the pipeline did not curate directions.

1. ATP:(R)-glycerate 3-phosphotransferase, EC 2.7.1.31
   H(+) + 3-phospho-D-glycerate + ADP <-> D-glycerate + ATP  (intracellular)
   Genes: CAR_c01630 or MetaCyc_GHHT_163_MONOMER

2. D-Glyceraldehyde:NAD+ oxidoreductase, EC 1.2.1.3
   H2O + D-glyceraldehyde + NAD(+) <-> 2 H(+) + NADH(2-) + D-glycerate  (intracellular)
   Genes: CAR_c19210

3. glycerol:NAD+ 2-oxidoreductase, EC 1.1.1.1, 1.1.1.14, 1.1.1.287, 1.1.1.6, 1.1.99.22
   H(+) + NADH(2-) + glycerone <-> NAD(+) + alditol  (intracellular)
   Genes: MetaCyc_GHHT_1474_MONOMER

4. ATP:glycerol 3-phosphotransferase, EC 2.7.1.30
   H(+) + sn-glycerol 3-phosphate(2-) + ADP <-> ATP + alditol  (intracellular)
   Genes: CAR_c01050 or CAR_c15160 or MetaCyc_GHHT_105_MONOMER or MetaCyc_GHHT_106_MONOMER or MetaCyc_GHHT_1516_MONOMER

5. sn-glycerol-3-phosphate phosphohydrolase, EC 3.1.3.21
   H2O + sn-glycerol 3-phosphate(2-) <-> alditol + phosphate  (intracellular)
   Genes: CAR_c01050 or CAR_c15160

6. 1-acylglycerol acylhydrolase, EC 3.1.1.23, 3.1.1.79
   H2O + a monoacylglycerol <-> H(+) + fatty acid anion + alditol  (intracellular)
   Genes: MetaCyc_GHHT_411_MONOMER

7. triacylglycerol acylhydrolase, EC 3.1.1.3, 3.1.1.34, 3.1.1.79
   H2O + a triacylglycerol <-> H(+) + 1,2-diacyl-sn-glycerol + fatty acid anion  (intracellular)
   Genes: MetaCyc_GHHT_2047_MONOMER

8. UDPglucose:1,2-diacylglycerol 3-D-glucosyltransferase, EC 2.4.1.157
   H(+) + UDP + 3-D-Glucosyl-1,2-diacylglycerol <-> UDP-D-glucose(2-) + 1,2-diacyl-sn-glycerol  (intracellular)
   Genes: CAR_c06310 or CAR_c23920

9. ATP:1,2-diacylglycerol 3-phosphotransferase, EC 2.7.1.107
   H(+) + a 1,2-diacylglycerol-3-phosphate + ADP <-> ATP + 1,2-diacyl-sn-glycerol  (intracellular)
   Genes: CAR_c11570 or MetaCyc_GHHT_644_MONOMER or MetaCyc_GHHT_1626_MONOMER

10. 1,2-diacyl-sn-glycerol 3-phosphate phosphohydrolase, EC 3.1.3.4, 3.1.3.81
   1,2-diacyl-sn-glycerol + phosphate <-> a 1,2-diacylglycerol-3-phosphate + H2O  (intracellular)
   Genes: CAR_c11570

11. acyl-CoA:1-acyl-sn-glycerol-3-phosphate 2-O-acyltransferase, EC 2.3.1.51
   a 1,2-diacylglycerol-3-phosphate + CoA <-> 1-acyl-sn-glycerol 3-phosphate + acyl-CoA  (intracellular)
   Genes: CAR_c10730 or MetaCyc_GHHT_1073_MONOMER

12. acyl-CoA:sn-glycerol-3-phosphate 1-O-acyltransferase, EC 2.3.1.15
   CoA + 1-acyl-sn-glycerol 3-phosphate <-> acyl-CoA + sn-glycerol 3-phosphate(2-)  (intracellular)
   Genes: CAR_c09860 or CAR_c12460 or MetaCyc_GHHT_1246_MONOMER

13. ATP:glycerone phosphotransferase, EC 2.7.1.29
   H(+) + ADP + glycerone phosphate <-> ATP + glycerone  (intracellular)
   Genes: CAR_c01100 or CAR_c01110 or MetaCyc_GHHT_984_MONOMER or MetaCyc_GHHT_111_MONOMER